Organism: Vespula vulgaris. Proteins placed by automatic annotation (unreviewed entries).

Other members. Genes: HZH66_004055 (A0A834KI02)

Pathway: prostaglandin biosynthesis (lipid metabolism) in Vespula vulgaris.
